A KEGG organism pathway
Organism: Cellulomonas xiejunii (Prokaryotes > Bacteria > Actinomycetota > Cellulomonas)
The steps and any description are KEGG's general ones. This genome's genes are matched to them by orthology.

Reaction sequence 1:
1. Pantothenate => D-4'-Phosphopantothenate. ATP + Pantothenate <=> ADP + D-4'-Phosphopantothenate (R03018, EC 2.7.1.33). Catalysed by type I pantothenate kinase: coaA (NP048_13195).
2. D-4'-Phosphopantothenate => (R)-4'-Phosphopantothenoyl-L-cysteine. CTP + D-4'-Phosphopantothenate + L-Cysteine <=> CMP + Diphosphate + (R)-4'-Phosphopantothenoyl-L-cysteine (R04231, EC 6.3.2.5). Catalysed by phosphopantothenoylcysteine decarboxylase / phosphopantothenate---cysteine ligase: coaBC (NP048_09380).
3. (R)-4'-Phosphopantothenoyl-L-cysteine => Pantetheine 4'-phosphate. (R)-4'-Phosphopantothenoyl-L-cysteine <=> Pantetheine 4'-phosphate + CO2 (R03269, EC 4.1.1.36). Catalysed by phosphopantothenoylcysteine decarboxylase / phosphopantothenate---cysteine ligase: coaBC.
4. Pantetheine 4'-phosphate <=> Dephospho-CoA. ATP + Pantetheine 4'-phosphate <=> Diphosphate + Dephospho-CoA (R03035, EC 2.7.7.3). Catalysed by pantetheine-phosphate adenylyltransferase: coaD (NP048_11570).
5. Dephospho-CoA => CoA. ATP + Dephospho-CoA <=> ADP + CoA (R00130, EC 2.7.1.24). Catalysed by dephospho-CoA kinase: coaE (NP048_09945).

Reaction sequence 2 (genes listed for only part of it):
1. L-Valine <=> 3-Methyl-2-oxobutanoic acid. L-Valine + 2-Oxoglutarate <=> 3-Methyl-2-oxobutanoic acid + L-Glutamate (R01214, EC 2.6.1.42). Catalysed by branched-chain amino acid aminotransferase: NP048_05905, NP048_18890.
2. 3-Methyl-2-oxobutanoic acid => 2-Dehydropantoate. 5,10-Methylenetetrahydrofolate + 3-Methyl-2-oxobutanoic acid + H2O <=> Tetrahydrofolate + 2-Dehydropantoate (R01226, EC 2.1.2.11). Catalysed by 3-methyl-2-oxobutanoate hydroxymethyltransferase: panB (NP048_10755).
3. 2-Dehydropantoate <=> (R)-Pantoate. Reaction R02472. No gene is listed for this step.
4. New starting compound: L-Aspartate => beta-Alanine. L-Aspartate <=> beta-Alanine + CO2 (R00489, EC 4.1.1.11). Catalysed by aspartate 1-decarboxylase: NP048_03450.
5. (R)-Pantoate + beta-Alanine => Pantothenate. ATP + (R)-Pantoate + beta-Alanine <=> AMP + Diphosphate + Pantothenate (R02473, EC 6.3.2.1). Catalysed by pantoate--beta-alanine ligase: panC (NP048_03445).

Further reactions:
  CoA + Apo-[acyl-carrier protein] => Acyl-carrier protein + Adenosine 3',5'-bisphosphate. CoA + Apo-[acyl-carrier protein] <=> Adenosine 3',5'-bisphosphate + Acyl-carrier protein (R01625, EC 2.7.8.7). Catalysed by holo-[acyl-carrier protein] synthase: NP048_13185.
  Pyruvate => (S)-2-Acetolactate. (S)-2-Acetolactate + CO2 <=> 2 Pyruvate (R00226, EC 2.2.1.6). Catalysed by acetolactate synthase I/II/III large subunit: NP048_05880, NP048_12015; acetolactate synthase I/III small subunit: ilvN (NP048_05885).
  (S)-2-Acetolactate => (R)-2,3-Dihydroxy-3-methylbutanoate. (R)-2,3-Dihydroxy-3-methylbutanoate + NADP+ <=> (S)-2-Acetolactate + NADPH + H+ (R04439, EC 1.1.1.86). Catalysed by ketol-acid reductoisomerase: ilvC (NP048_05890).
  (R)-2,3-Dihydroxy-3-methylbutanoate => 3-Methyl-2-oxobutanoic acid. (R)-2,3-Dihydroxy-3-methylbutanoate <=> 3-Methyl-2-oxobutanoic acid + H2O (R04441, EC 4.2.1.9). Catalysed by dihydroxy-acid dehydratase: ilvD (NP048_05805), ilvD (NP048_05815).
  Pantetheine => Pantetheine 4'-phosphate. ATP + Pantetheine <=> ADP + Pantetheine 4'-phosphate (R02971, EC 2.7.1.33). Catalysed by type I pantothenate kinase: coaA.
  N-((R)-Pantothenoyl)-L-cysteine => (R)-4'-Phosphopantothenoyl-L-cysteine. ATP + N-((R)-Pantothenoyl)-L-cysteine <=> ADP + (R)-4'-Phosphopantothenoyl-L-cysteine (R04391, EC 2.7.1.33). Catalysed by type I pantothenate kinase: coaA.

This pathway is Pantothenate and CoA biosynthesis - Cellulomonas xiejunii.
KEGG pathway cxie00770
Class: Metabolism > Metabolism of cofactors and vitamins

Modules complete in this genome:
  Valine/isoleucine biosynthesis, pyruvate => valine / 2-oxobutanoate => isoleucine (M00019)
  Coenzyme A biosynthesis, pantothenate => CoA (M00120)
